Organism: Lupinus albus
Source: MapMan bin assignment (PLAZA 5.0)

Genes assigned to this bin (2):
- Lalb_Chr03g0030561
- Lalb_Chr20g0109721

MapMan bin: Coenzyme metabolism > chlorophyll metabolism > chlorophyll biosynthesis > protochlorophyllide oxidoreductase (POR) activities > light-dependent POR
Identifier: 7.13.1.4.1
Parent bin: Coenzyme metabolism > chlorophyll metabolism > chlorophyll biosynthesis > protochlorophyllide oxidoreductase (POR) activities
